A KEGG organism pathway
Organism: Curtobacterium poinsettiae (Prokaryotes > Bacteria > Actinomycetota > Curtobacterium)
Genes are placed on KEGG's reference pathway by orthology. The organism may not use every step.
Only part of this genome's gene assignments is listed here.

## Reactions
- 2-Dehydro-3-deoxy-D-arabino-heptonate 7-phosphate => 3-Dehydroquinate. 2-Dehydro-3-deoxy-D-arabino-heptonate 7-phosphate <=> 3-Dehydroquinate + Orthophosphate (R03083, EC 4.2.3.4). Catalysed by 3-dehydroquinate synthase: aroB (N8D78_12180).
- 3-Dehydroquinate <=> 3-Dehydroshikimate. 3-Dehydroquinate <=> 3-Dehydroshikimate + H2O (R03084, EC 4.2.1.10). Catalysed by 3-dehydroquinate dehydratase II: aroQ (N8D78_14875).

Name of this pathway: Phenylalanine, tyrosine and tryptophan biosynthesis - Curtobacterium poinsettiae
KEGG pathway cpon00400
Class: Metabolism > Amino acid metabolism
